Methylorubrum extorquens CM4

Carbohydrate-active enzymes of this genome, by CAZy family (locus or protein name [GenBank protein]).
Taxonomy ID: 440085
Lineage: cellular organisms; Bacteria; Pseudomonadati; Pseudomonadota; Alphaproteobacteria; Hyphomicrobiales; Methylobacteriaceae; Methylorubrum; Methylorubrum extorquens
Glycoside Hydrolases (GH) in 41 proteins; GlycosylTransferases (GT) in 79 proteins; Carbohydrate Esterases (CE) in 3 proteins; Auxiliary Activitys (AA) in 1 proteins; Carbohydrate-Binding Modules (CBM) in 8 proteins

GH3
  Mchl_3707 [ACK84526.1]
  Mchl_2737 [ACK83576.1]
GH5
  Mchl_4237 [ACK85020.1]
GH8
  Mchl_1569 [ACK82434.1]
  Mchl_4803 [ACK85574.1]
GH13
  Mchl_2940 [ACK83779.1]
  Mchl_2303 (fragment) [ACK83149.1]
  Mchl_5428 [ACK86183.1]
GH13+GH13
  Mchl_2939 [ACK83778.1]
GH15
  Mchl_4692 [ACK85466.1]
  Mchl_4963 [ACK85728.1]
  Mchl_1434 [ACK82313.1]
GH23
  Mchl_3514 [ACK84334.1]
  Mchl_2585 [ACK83426.1]
  Mchl_2207 [ACK83054.1]
  Mchl_2779 [ACK83618.1]
  Mchl_1014 [ACK81925.1]
  Mchl_2905 [ACK83744.1]
  Mchl_4086 [ACK84885.1]
GH24
  Mchl_1690 [ACK82553.1]
GH25
  Mchl_4267 [ACK85043.1]
GH65
  Mchl_0497 [ACK81432.1]
  Mchl_1281 [ACK82166.1]
  Mchl_1279 [ACK82164.1]
GH77+GH13
  Mchl_2938 [ACK83777.1]
GH102
  Mchl_1840 [ACK82703.1]
GH103
  Mchl_3596 [ACK84416.1]
  Mchl_3279 [ACK84116.1]
  Mchl_5203 [ACK85965.1]
  Mchl_1178 [ACK82066.1]
GH176
  Mchl_1907 [ACK82770.1]
GH186
  Mchl_2321 [ACK83166.1]
  Mchl_3081 [ACK83919.1]
  Mchl_3969 [ACK84779.1]
GHnc
  Mchl_0645 [ACK81567.1]
  Mchl_3773 [ACK84592.1]
GT1
  Mchl_2409 [ACK83252.1]
  Mchl_5544 [ACK86280.1]
GT2
  Mchl_3970 [ACK84780.1]
  Mchl_0600 [ACK81522.1]
  Mchl_3082 [ACK83920.1]
  Mchl_0599 [ACK81521.1]
  Mchl_3933 [ACK84745.1]
  Mchl_4582 [ACK85357.1]
  Mchl_0392 [ACK81328.1]
  Mchl_1245 [ACK82131.1]
  Mchl_4543 [ACK85319.1]
  Mchl_4373 [ACK85149.1]
  Mchl_0804 [ACK81723.1]
  Mchl_3743 [ACK84562.1]
  Mchl_1324 [ACK82208.1]
  Mchl_1394 [ACK82275.1]
  Mchl_1567 [ACK82432.1]
  Mchl_3549 [ACK84369.1]
  Mchl_3625 [ACK84445.1]
  Mchl_4805 [ACK85576.1]
  Mchl_5073 [ACK85838.1]
  Mchl_3624 [ACK84444.1]
  Mchl_4716 [ACK85490.1]
GT2+GT2
  Mchl_2225 [ACK83072.1]
  Mchl_4626 [ACK85400.1]
  Mchl_4005 [ACK84809.1]
GT2+GT4
  Mchl_0791 [ACK81710.1]
GT2+GT4+GT4
  Mchl_3992 [ACK84797.1]
GT2+GTnc
  Mchl_2494 [ACK83336.1]
GT4
  Mchl_2129 [ACK82976.1]
  Mchl_1908 [ACK82771.1]
  Mchl_2912 [ACK83751.1]
  Mchl_1905 [ACK82768.1]
  Mchl_2192 [ACK83039.1]
  Mchl_2500 [ACK83342.1]
  Mchl_0142 [ACK81090.1]
  Mchl_0143 [ACK81091.1]
  Mchl_2501 [ACK83343.1]
  Mchl_5397 [ACK86155.1]
  Mchl_0147 [ACK81095.1]
  Mchl_0141 [ACK81089.1]
  Mchl_0194 [ACK81139.1]
  Mchl_1395 [ACK82276.1]
  Mchl_2250 [ACK83097.1]
  Mchl_2683 [ACK83523.1]
  Mchl_4226 [ACK85016.1]
  Mchl_4248 [ACK85024.1]
  Mchl_4249 [ACK85025.1]
  Mchl_4250 [ACK85026.1]
  Mchl_5087 [ACK85851.1]
  Mchl_4974 [ACK85739.1]
  Mchl_5047 [ACK85812.1]
GT5
  Mchl_2302 [ACK83148.1]
GT19
  Mchl_5143 [ACK85907.1]
GT20
  Mchl_1829 [ACK82692.1]
GT21
  Mchl_3763 [ACK84582.1]
  Mchl_0727 [ACK81648.1]
GT26
  Mchl_4500 [ACK85276.1]
  Mchl_5086 [ACK85850.1]
GT28
  Mchl_3168 [ACK84006.1]
GT30
  WaaA [CAD20230.1]
  Mchl_3196 [ACK84034.1]
GT35
  Mchl_2304 [ACK83150.1]
GT41
  Mchl_3037 [ACK83875.1]
GT51
  Mchl_0719 [ACK81640.1]
  Mchl_5243 [ACK86005.1]
  Mchl_2753 [ACK83592.1]
  Mchl_0889 [ACK81807.1]
  Mchl_1407 [ACK82287.1]
  Mchl_1671 [ACK82534.1]
  Mchl_3955 [ACK84766.1]
GT107
  Mchl_2760 [ACK83599.1]
GT119
  Mchl_3167 [ACK84005.1]
GTnc
  Mchl_0792 [ACK81711.1]
  Mchl_1872 [ACK82735.1]
  Mchl_3179 [ACK84017.1]
CE4
  Mchl_2063 [ACK82910.1]
CE9
  Mchl_4694 [ACK85468.1]
CE11
  Mchl_3177 [ACK84015.1]
CBM13+AA5
  Mchl_0039 [ACK81004.1]
CBM47
  Mchl_3849 [ACK84661.1]
CBM48+GH13
  Mchl_1828 [ACK82691.1]
  Mchl_2941 [ACK83780.1]
  Mchl_3459 [ACK84279.1]
  Mchl_2937 [ACK83776.1]
CBMnc+CBM57+CBM57+CBM57
  Mchl_4492 [ACK85268.1]